Metabolic network seed_Opt171101_1 of Streptococcus pneumoniae (strain ATCC BAA-255 / R6): one group of reactions.

- L-Glutamate:ammonia ligase (ADP-forming) (rxn00187): ATP + NH4(+) + L-glutamate => ADP + H(+) + L-glutamine + phosphate [cytoplasm]. Genes: peg.444
- Undecaprenyl-diphospho-N-acetylmuramoyl-(N-acetylglucosamine)- (rxn03406): ATP + NH4(+) + undecaprenyldiphospho-N-acetyl-(N-acetylglucosaminyl)muramoyl-L-alanyl-D-glutamyl-L-lysyl-D-alanyl-D-alanine => ADP + undecaprenyldiphospho-N-acetyl-(N-acetylglucosaminyl)muramoyl-L-alanyl-D-glutaminyl-L-lysyl-D-alanyl-D-alanine + phosphate [cytoplasm]. Genes: peg.444
- (R)-Pantoate:beta-alanine ligase (AMP-forming) (rxn01791): ATP + beta-alanine + (R)-pantoate => diphosphate + AMP + H(+) + (R)-pantothenate [cytoplasm]
- (R)-4'-Phosphopantothenate:L-cysteine ligase (rxn12512): ATP + (R)-4'-phosphopantothenate + L-cysteine => diphosphate + AMP + H(+) + N-[(R)-4-phosphopantothenoyl]-L-cysteine [cytoplasm]. Genes: peg.2219
- 2-(Formamido)-N1-(5-phosphoribosyl)acetamidine cyclo-ligase (ADP-forming) (rxn02937): 5-amino-1-(5-phospho-beta-D-ribosyl)imidazole + ADP + H(+) + phosphate <=> 2-formamido-N(1)-(5-O-phospho-beta-D-ribosyl)acetamidine + ATP [cytoplasm]. Genes: peg.48
- 10-Formyltetrahydrofolate:L-glutamate ligase (ADP-forming) (rxn01210): (6R)-10-formyltetrahydrofolate + ATP + 2 H(+) + L-glutamate => ADP + (6R)-10-Formyltetrahydropteroyldiglutamate + phosphate [cytoplasm]. Genes: peg.267
- 7,8-dihydropteroate:L-glutamate ligase (ADP-forming) (rxn01603): ATP + 7,8-dihydropteroate + L-glutamate => ADP + H(+) + 7,8-dihydrofolate + phosphate [cytoplasm]. Genes: peg.267
- Tetrahydrofolate:L-glutamate gamma-ligase (ADP-forming) (rxn00689): (6S)-5,6,7,8-tetrahydrofolate + ATP + 2 H(+) + L-glutamate => tetrahydrofolyl-poly(glutamic acid) macromolecule + ADP + phosphate [cytoplasm]. Genes: peg.267
- ATP:lipoate adenylyltransferase (rxn07584): diphosphate + (R)-lipoyl-5'-AMP <=> ATP + (R)-lipoate + H(+) [cytoplasm]. Genes: peg.1047
- UDP-N-acetylmuramoyl-L-alanyl-D-glutamyl-meso-2,6-diaminoheptanedioate:D-alanyl-D-alanine ligase(ADP-forming) (rxn03164): D-alanyl-D-alanine + ATP + UDP-N-acetyl-alpha-D-muramoyl-L-alanyl-gamma-D-glutamyl-meso-2,6-diaminopimelate => ADP + UDP-N-acetylmuramoyl-L-alanyl-D-glutamyl-6-carboxy-L-lysyl-D-alanyl- D-alanine + phosphate [cytoplasm]. Genes: peg.1513
- UDP-N-acetylmuramate:L-alanine ligase (ADP-forming) (rxn02286): L-alanine + UDP-N-acetyl-alpha-D-muramate + ATP => ADP + H(+) + UDP-N-acetyl-alpha-D-muramoyl-L-alanine + phosphate [cytoplasm]. Genes: peg.1372
- Undecaprenyl-diphospho-N-acetylmuramoyl-(N-acetylglucosamine)- (rxn03409): ATP + di-trans,octa-cis-undecaprenyl diphospho-[N-acetyl-alpha-D-glucosaminyl-(1->4)]-N-acetyl-alpha-D-muramoyl-L-alanyl-D-glutamyl-meso-2,6-diaminopimeloyl-D-alanyl-D-alanine + NH4(+) => ADP + undecaprenyldiphospho-N-acetyl-(N-acetyl-D-glucosaminyl)muramoyl-L-alanyl-D-glutaminyl-meso-2,6-diaminopimeloyl-D-alanyl-D-alanine + phosphate [cytoplasm]. Genes: peg.444
- biotin-carboxyl-carrier-protein:carbon-dioxide ligase (ADP-forming) (rxn06672): hydrogencarbonate + ATP + Holo-[carboxylase] <=> ADP + Carboxybiotin-carboxyl-carrier protein + phosphate [cytoplasm]. Genes: peg.1713 and peg.383 and peg.385
- 5-Formyltetrahydrofolate cyclo-ligase (ADP-forming) (rxn01653): (6S)-5-formyl-5,6,7,8-tetrahydrofolate + ATP => ADP + (6R)-5,10-methenyltetrahydrofolate + phosphate [cytoplasm]. Genes: peg.2297
- 5'-Phosphoribosylformylglycinamide:L-glutamine amido-ligase (ADP-forming) (rxn03084): N(2)-formyl-N(1)-(5-phospho-beta-D-ribosyl)glycinamide + ATP + L-glutamine + H2O => ADP + 2-formamido-N(1)-(5-O-phospho-beta-D-ribosyl)acetamidine + H(+) + L-glutamate + phosphate [cytoplasm]. Genes: peg.2174
- Xanthosine-5'-phosphate:L-glutamine amido-ligase (AMP-forming) (rxn00917): XMP + ATP + L-glutamine + H2O => GMP + diphosphate + AMP + 2 H(+) + L-glutamate [cytoplasm]. Genes: peg.1299
- deamido-NAD+:ammonia ligase (AMP-forming) (rxn00138): deamido-NAD(+) + ATP + NH4(+) => diphosphate + NAD(+) + AMP + H(+) [cytoplasm]. Genes: peg.1275
- (R)-4'-Phosphopantothenate:L-cysteine ligase (rxn09177): CTP + (R)-4'-phosphopantothenate + L-cysteine => CMP + diphosphate + H(+) + N-[(R)-4-phosphopantothenoyl]-L-cysteine [cytoplasm]. Genes: peg.2219
- 5-Phospho-D-ribosylamine:glycine ligase (ADP-forming) (rxn02895): 5-phospho-beta-D-ribosylamine + ATP + glycine => N(1)-(5-phospho-beta-D-ribosyl)glycinamide + ADP + H(+) + phosphate [cytoplasm]. Genes: peg.52
- UTP:ammonia ligase (ADP-forming) (rxn00410): UTP + ATP + NH4(+) <=> CTP + ADP + 2 H(+) + phosphate [cytoplasm]. Genes: peg.438
- D-alanine:D-alanine ligase (ADP-forming) (rxn00851): 2 D-alanine + ATP => ADP + D-alanyl-D-alanine + H(+) + phosphate [cytoplasm]. Genes: peg.1514
- biotin:CoA ligase (AMP-forming) (rxn00792): biotinyl-5'-AMP + diphosphate => ATP + biotin + H(+) [cytoplasm]. Genes: peg.1713
- UTP:L-glutamine amido-ligase (ADP-forming) (rxn00412): UTP + ATP + L-glutamine + H2O => CTP + ADP + 2 H(+) + L-glutamate + phosphate [cytoplasm]. Genes: peg.438
- Formate:tetrahydrofolate ligase (ADP-forming) (rxn00690): (6S)-5,6,7,8-tetrahydrofolate + ATP + formate <=> ADP + (6R)-10-formyltetrahydrofolate + phosphate [cytoplasm]. Genes: peg.2115
- UDP-N-acetylmuramoyl-L-alanyl-D-glutamate:(L)-meso-2,6-diaminoheptanedioate gamma-ligase (ADP-forming) (rxn02011): ATP + UDP-N-acetyl-alpha-D-muramoyl-L-alanyl-D-glutamate + meso-2,6-diaminopimelate => ADP + UDP-N-acetyl-alpha-D-muramoyl-L-alanyl-gamma-D-glutamyl-meso-2,6-diaminopimelate + H(+) + phosphate [cytoplasm]. Genes: peg.1383
- L-Citrulline:L-aspartate ligase (AMP-forming) (rxn01434): diphosphate + AMP + Argininosuccinic acid <=> L-aspartate + ATP + L-citrulline [cytoplasm]. Genes: peg.102
- Undecaprenyl-diphospho-N-acetylmuramoyl-(N-acetylglucosamine)-L-alanyl-gamma-D-glutamyl-L-lysyl-D-alanyl-D-alanine:ammonia ligase (ADP-forming) (rxn03407): beta-D-GlcNAc-(1->4)-Mur2Ac(oyl-L-Ala-gamma-D-Glu-L-Lys-D-Ala-D-Ala)-di-trans,octa-cis-undecaprenyl diphosphate + ATP + NH4(+) => ADP + beta-D-GlcNAc-(1->4)-Mur2Ac(oyl-L-Ala-D-isoglutaminyl-L-Lys-D-Ala-D-Ala)-di-trans,octa-cis-undecaprenyl diphosphate + H(+) + phosphate [cytoplasm]. Genes: peg.444
- UDP-N-acetylmuramoyl-L-alanine:D-glutamate ligase(ADP-forming) (rxn02008): ATP + D-glutamate + UDP-N-acetyl-alpha-D-muramoyl-L-alanine => ADP + UDP-N-acetyl-alpha-D-muramoyl-L-alanyl-D-glutamate + H(+) + phosphate [cytoplasm]. Genes: peg.603
- 1-(5-Phosphoribosyl)-5-amino-4-carboxyimidazole:L-aspartate ligase (ADP-forming) (rxn03147): L-aspartate + ATP + 5-amino-1-(5-phospho-D-ribosyl)imidazole-4-carboxylate => (2S)-2-[5-amino-1-(5-phospho-beta-D-ribosyl)imidazole-4-carboxamido]succinate + ADP + 2 H(+) + phosphate [cytoplasm]. Genes: peg.2218
- IMP:L-aspartate ligase (GDP-forming) (rxn00838): IMP + GTP + L-aspartate + 2 H(+) => GDP + N6-(1,2-Dicarboxyethyl)-AMP + phosphate [cytoplasm]. Genes: peg.21
- L-aspartate:ammonia ligase (AMP-forming) (rxn00340): L-aspartate + ATP + NH4(+) => L-asparagine + diphosphate + AMP + H(+) [cytoplasm]. Genes: peg.2216
- hydrogen-carbonate:L-glutamine amido-ligase (ADP-forming, carbamate-phosphorylating) (rxn00414): hydrogencarbonate + 2 ATP + L-glutamine + H2O => 2 ADP + carbamoyl phosphate + 2 H(+) + L-glutamate + phosphate [cytoplasm]. Genes: peg.1152 and peg.1153

Group: Ligases: forming carbon-nitrogen bonds (EC 6.3)
